PHAs Metabolism in Sinomonas atrocyanea KCTC 3377
Subsystem of EMBL GEMs Sinomonas atrocyanea KCTC 3377, a genome-scale metabolic model of Sinomonas atrocyanea KCTC 3377. It holds 6 reactions and 1 gene.
The model file names no subsystems; reactions are grouped by the subsystem or pathway that their identifiers have in BiGG, VMH, KEGG or MetaCyc, so a group may be only a fragment of its pathway.

- (R)-3-Hydroxydodecanoyl-[acyl-carrier protein] + CoA ⇌ Acyl carrier protein + (R)-3-Hydroxydodecanoyl-CoA in the cytosol. 3 Hydroxyacyl ACPCoA Transacylase, no gene assigned.
- (R)-3-Hydroxytetradecanoyl-[acyl-carrier protein] + CoA ⇌ Acyl carrier protein + (R)-3-hydroxytetradecanoyl-coa in the cytosol. 3 Hydroxyacyl ACPCoA Transacylase, no gene assigned.
- (R)-3-Hydroxyoctanoyl-[acyl-carrier protein] + CoA ⇌ Acyl carrier protein + (R)-Hydroxyoctanoyl-CoA in the cytosol. 3 Hydroxyacyl ACPCoA Transacylase, no gene assigned.
- 3-Oxooctanoyl-CoA + H+ + NADPH ⇌ NADP+ + (R)-Hydroxyoctanoyl-CoA in the cytosol. 3R  3 Hydroxyacyl CoANADP oxidoreductase (EC 1.1.1.36), encoded by WP_066498064.1.
- 3-Oxotetradecanoyl-CoA + H+ + NADPH ⇌ NADP+ + (R)-3-hydroxytetradecanoyl-coa in the cytosol. 3R  3 Hydroxyacyl CoANADP oxidoreductase (EC 1.1.1.36), encoded by WP_066498064.1.
- 3-Oxododecanoyl-CoA + H+ + NADPH ⇌ NADP+ + (R)-3-Hydroxydodecanoyl-CoA in the cytosol. R  Hydroxyacyl CoANADP oxidoreductase, encoded by WP_066498064.1.